EMBL GEMs Thiothrix eikelboomii ATCC 49788: Aromatic Compound degradation
Organism: Thiothrix eikelboomii ATCC 49788
6 reactions and 2 genes.
The model file names no subsystems; reactions are grouped by the subsystem or pathway that their identifiers have in BiGG, VMH, KEGG or MetaCyc, so a group may be only a fragment of its pathway.

1. Benzoylsuccinyl-CoA thiolase (BSCT)
   CoA + 4 H+ + O-Succinylbenzoyl-CoA <-> Succinyl-CoA + Benzoyl-CoA  (cytosol)

2. Succinyl:4-hydroxybenzoate CoA transferase (SUCBZT2)
   4-Hydroxybenzoate + Succinyl-CoA <-> Succinate + 4 hydroxybenoyl CoA  (cytosol)

3. Benzaldehyde dehydrogenase (BZDH), EC 1.2.1.29
   H2O + NAD+ + Benzaldehyde -> 2 H+ + NADH + Benzoate  (cytosol)
   Genes: WP_078923588.1

4. Benzoate CoA ligase (BCOALIG), EC 6.2.1.25
   ATP + CoA + 4 H+ + Benzoate -> AMP + Diphosphate + Benzoyl-CoA  (cytosol)
   Genes: WP_078921212.1

5. VNDH 2 (VNDH_2), EC 1.2.1.64
   H2O + NAD+ + 4-Hydroxybenzaldehyde -> 4-Hydroxybenzoate + 2 H+ + NADH  (cytosol)
   Genes: WP_078923588.1

6. 4-hydroxybenzoate--coenzyme A ligase (BCOALIG2), EC 6.2.1.27
   4-Hydroxybenzoate + ATP + CoA -> AMP + Diphosphate + 4 hydroxybenoyl CoA  (cytosol)
   Genes: WP_078921212.1